Organism: Acidiluteibacter ferrifornacis. Proteins placed by automatic annotation (unreviewed entries).

Sub-pathway: protein N(6)-(lipoyl)lysine from octanoyl-[acyl-carrier-protein]
Step 1 of 2: lipoyl(octanoyl) transferase (EC 2.3.1.181). Genes: lipB (GQN54_01710, A0A6N9NJI5)
  octanoyl-[ACP] + L-lysyl-[protein] = N(6)-octanoyl-L-lysyl-[protein] + holo-[ACP] + H(+) [RHEA:17665]
Step 2 of 2: lipoyl synthase (EC 2.8.1.8). Genes: lipA (GQN54_01705, A0A6N9NG91)
  [[Fe-S] cluster scaffold protein carrying a second [4Fe-4S](2+) cluster] + N(6)-octanoyl-L-lysyl-[protein] + 2 oxidized [2Fe-2S]-[ferredoxin] + 2 S-adenosyl-L-methionine + 4 H(+) = [[Fe-S] cluster scaffold protein] + N(6)-[(R)-dihydrolipoyl]-L-lysyl-[protein] + 4 Fe(3+) + 2 hydrogen sulfide + 2 5'-deoxyadenosine + 2 L-methionine + 2 reduced [2Fe-2S]-[ferredoxin] [RHEA:16585]

Pathway: protein lipoylation via endogenous pathway (protein modification) in Acidiluteibacter ferrifornacis.
